Organism: Candidatus Kurthia intestinigallinarum. Proteins placed by automatic annotation (unreviewed entries).

Sub-pathway: 5-aminolevulinate from L-glutamyl-tRNA(Glu)
Step 1 of 2: glutamyl-tRNA reductase (EC 1.2.1.70). Genes: hemA (QI30_13010, A0A433RRZ1)
  (S)-4-amino-5-oxopentanoate + tRNA(Glu) + NADP(+) = L-glutamyl-tRNA(Glu) + NADPH + H(+) [RHEA:12344]
Step 2 of 2: glutamate-1-semialdehyde 2,1-aminomutase (EC 5.4.3.8). Genes: hemL (QI30_13035, A0A433RRS7)
  (S)-4-amino-5-oxopentanoate = 5-aminolevulinate [RHEA:14265]

Sub-pathway: coproporphyrinogen-III from 5-aminolevulinate
Step 1 of 4: porphobilinogen synthase (EC 4.2.1.24). Genes: QI30_13030 (A0A433RS17)
  2 5-aminolevulinate = porphobilinogen + 2 H2O + H(+) [RHEA:24064]
Step 3 of 4: uroporphyrinogen-III synthase (EC 4.2.1.75). Genes: QI30_13025 (A0A433RRV3)
  hydroxymethylbilane = uroporphyrinogen III + H2O [RHEA:18965]
Step 4 of 4: uroporphyrinogen decarboxylase (EC 4.1.1.37). Genes: hemE (QI30_13980, A0A433RRJ2)
  uroporphyrinogen III + 4 H(+) = coproporphyrinogen III + 4 CO2 [RHEA:19865]

Pathway: protoporphyrin-IX biosynthesis (porphyrin-containing compound metabolism) in Candidatus Kurthia intestinigallinarum.
